Purine biosynthesis in Thomasclavelia ramosa FDAARGOS 1105

Genome GCF_016728785.1 (Erysipelotrichia); 14 of 20 orthologous groups present.

- PurF, Glutamine phosphoribosylpyrophosphate amidotransferase (COG0034; EC 2.4.2.14): I6I62_RS05375 (WP_003538353.1, 474 aa), I6I62_RS10290 (WP_003538675.1, 472 aa)
- PurD, Phosphoribosylamine-glycine ligase (COG0151; EC 6.3.4.13): I6I62_RS01180 (WP_003536128.1, 396 aa), I6I62_RS04425 (WP_003537603.1, 416 aa)
- PurN, Folate-dependent phosphoribosylglycinamide formyltransferase (COG0299; EC 2.1.2.2): I6I62_RS04415 (WP_201900280.1, 197 aa)
- PurL1, Phosphoribosylformylglycinamidine (FGAM) synthase, synthetase domain (COG0046; EC 6.3.5.3): I6I62_RS04430 (WP_118672368.1, 1253 aa)
- PurL2, Phosphoribosylformylglycinamidine (FGAM) synthase, glutamine amidotransferase domain (COG0047; EC 6.3.5.3): I6I62_RS04430 (WP_118672368.1, 1253 aa)
- PurM, Phosphoribosylaminoimidazole (AIR) synthetase (COG0150; EC 6.3.3.1): I6I62_RS00950 (WP_117561775.1, 415 aa), I6I62_RS04410 (WP_003537600.1, 341 aa)
- PurE, Phosphoribosylcarboxyaminoimidazole (NCAIR) mutase (COG0041; EC 5.4.99.18): I6I62_RS04400 (WP_003537598.1, 162 aa)
- PurC, Phosphoribosylaminoimidazole-succinocarboxamide (SAICAR) synthase (COG0152; EC 6.3.2.6): I6I62_RS04405 (WP_003537599.1, 233 aa)
- PurB, Adenylosuccinate lyase (COG0015; EC 4.3.2.2): I6I62_RS04435 (WP_201900282.1, 461 aa)
- PurH, Phosphoribosylaminoimidazolecarboxamide formyltransferase (AICAR transformylase) (COG0138; EC 2.1.2.3): I6I62_RS04420 (WP_003537602.1, 507 aa)
- PurA, Adenylosuccinate synthase (COG0104; EC 6.3.4.4): I6I62_RS04575 (WP_008791661.1, 423 aa)
- GuaB, IMP dehydrogenase/GMP reductase (COG0516; EC 1.1.1.205): I6I62_RS08040 (WP_008792717.1, 504 aa)
- GuaA1, GMP synthase, glutamine amidotransferase domain (COG0518; EC 6.3.5.2): I6I62_RS04580 (WP_201900288.1, 515 aa)
- GuaA2, GMP synthase, PP-ATPase domain/subunit (COG0519; EC 6.3.5.2): I6I62_RS04580 (WP_201900288.1, 515 aa)
Not found in this genome: PurT (COG0027), PurU (COG0788), PurS (COG1828), PurK (COG0026), PurP (COG1759), PurO (COG3363)
